L-homocysteine biosynthesis in Actinopolymorpha rutila

Class: Amino-acid biosynthesis. Proteins placed by automatic annotation (unreviewed entries).

Sub-pathway: L-homocysteine from S-adenosyl-L-homocysteine
Step 1 of 1: adenosylhomocysteinase (EC 3.13.2.1). Genes: ahcY (F4554_004273, A0A852ZHL3)
  S-adenosyl-L-homocysteine + H2O = L-homocysteine + adenosine [RHEA:21708]
